Organism: Pulveribacter suum. Proteins placed by automatic annotation (unreviewed entries).

Sub-pathway: sn-glycerol 3-phosphate from glycerol
Step 1 of 1: glycerol kinase (EC 2.7.1.30). Genes: glpK (C7H73_00565, A0A2P1NH02)
  glycerol + ATP = sn-glycerol 3-phosphate + ADP + H(+) [RHEA:21644]

Pathway: glycerol degradation via glycerol kinase pathway (polyol metabolism) in Pulveribacter suum.
